Pathway: Citrate cycle (TCA cycle) - Sporosarcina oncorhynchi
KEGG pathway sow00020
Organism: Sporosarcina oncorhynchi (Prokaryotes > Bacteria > Bacilli > Sporosarcina)
Derived from the reference map by orthology, which does not show that the pathway is active here.
Class: Metabolism > Carbohydrate metabolism

The citrate cycle (TCA cycle, Krebs cycle) is an important aerobic pathway for the final steps of the oxidation of carbohydrates and fatty acids. The cycle starts with acetyl-CoA, the activated form of acetate, derived from glycolysis and pyruvate oxidation for carbohydrates and from beta oxidation of fatty acids. The two-carbon acetyl group in acetyl-CoA is transferred to the four-carbon compound of oxaloacetate to form the six-carbon compound of citrate. In a series of reactions two carbons in citrate are oxidized to CO2 and the reaction pathway supplies NADH for use in the oxidative phosphorylation and other metabolic processes. The pathway also supplies important precursor metabolites including 2-oxoglutarate. At the end of the cycle the remaining four-carbon part is transformed back to oxaloacetate. According to the genome sequence data, many organisms seem to lack genes for the full cycle, but contain genes for specific segments.

## Citrate cycle (TCA cycle, Krebs cycle) (module M00009, complete in this genome)
1) Acetyl-CoA + Oxaloacetate <=> Citrate. Citrate + CoA <=> Acetyl-CoA + H2O + Oxaloacetate (R00351, EC 2.3.3.5). Catalysed by 2-methylcitrate synthase: citZ (QWT69_05695).
2) Citrate <=> Isocitrate. Citrate <=> cis-Aconitate + H2O (R01325, EC 4.2.1.3). Catalysed by aconitate hydratase A / 2-methylisocitrate dehydratase: acnA (QWT69_08000). Then: Isocitrate <=> cis-Aconitate + H2O (R01900, EC 4.2.1.3). Catalysed by aconitate hydratase A / 2-methylisocitrate dehydratase: acnA. Alternatively: Citrate <=> Isocitrate (R01324, EC 4.2.1.3). Catalysed by aconitate hydratase A / 2-methylisocitrate dehydratase: acnA.
3) Isocitrate => 2-Oxoglutarate. Isocitrate + NADP+ <=> Oxalosuccinate + NADPH + H+ (R01899, EC 1.1.1.42). Catalysed by isocitrate dehydrogenase: icd (QWT69_05700). Then: Oxalosuccinate <=> 2-Oxoglutarate + CO2 (R00268, EC 1.1.1.42). Catalysed by isocitrate dehydrogenase: icd. Alternatively: Isocitrate + NADP+ <=> 2-Oxoglutarate + CO2 + NADPH + H+ (R00267, EC 1.1.1.42). Catalysed by isocitrate dehydrogenase: icd.
4) 2-Oxoglutarate + Enzyme N6-(lipoyl)lysine => [Dihydrolipoyllysine-residue succinyltransferase] S-succinyldihydrolipoyllysine. 2-Oxoglutarate + Thiamin diphosphate <=> 3-Carboxy-1-hydroxypropyl-ThPP + CO2 (R00621, EC 1.2.4.2). Catalysed by 2-oxoglutarate dehydrogenase E1 component: QWT69_07775. Then: 3-Carboxy-1-hydroxypropyl-ThPP + Enzyme N6-(lipoyl)lysine <=> [Dihydrolipoyllysine-residue succinyltransferase] S-succinyldihydrolipoyllysine + Thiamin diphosphate (R03316, EC 1.2.4.2). Catalysed by 2-oxoglutarate dehydrogenase E1 component: QWT69_07775. Alternatively: 2-Oxoglutarate + Enzyme N6-(lipoyl)lysine <=> [Dihydrolipoyllysine-residue succinyltransferase] S-succinyldihydrolipoyllysine + CO2 (R01700, EC 1.2.4.2). Catalysed by 2-oxoglutarate dehydrogenase E1 component: QWT69_07775.
5) [Dihydrolipoyllysine-residue succinyltransferase] S-succinyldihydrolipoyllysine <=> Succinyl-CoA + Enzyme N6-(dihydrolipoyl)lysine. Succinyl-CoA + Enzyme N6-(dihydrolipoyl)lysine <=> CoA + [Dihydrolipoyllysine-residue succinyltransferase] S-succinyldihydrolipoyllysine (R02570, EC 2.3.1.61). Catalysed by 2-oxoglutarate dehydrogenase E2 component (dihydrolipoamide succinyltransferase): odhB (QWT69_07780).
6) Enzyme N6-(dihydrolipoyl)lysine <=> Enzyme N6-(lipoyl)lysine. Enzyme N6-(dihydrolipoyl)lysine + NAD+ <=> Enzyme N6-(lipoyl)lysine + NADH + H+ (R07618, EC 1.8.1.4). Catalysed by dihydrolipoyl dehydrogenase: lpdA (QWT69_07305), lpdA (QWT69_09825), QWT69_13610.
7) Succinyl-CoA <=> Succinate. ATP + Succinate + CoA <=> ADP + Orthophosphate + Succinyl-CoA (R00405, EC 6.2.1.5). Catalysed by succinyl-CoA synthetase alpha subunit: sucD (QWT69_09210); succinyl-CoA synthetase beta subunit: sucC (QWT69_09215). Alternatively: Succinyl-CoA + Acetate <=> Acetyl-CoA + Succinate (R10343, EC 2.8.3.18). Catalysed by succinyl-CoA:acetate CoA-transferase: QWT69_16745.
8) Succinate <=> Fumarate. Quinone + Succinate <=> Hydroquinone + Fumarate (R02164, EC 1.3.5.1). Catalysed by succinate dehydrogenase flavoprotein subunit: sdhA (QWT69_06040); succinate dehydrogenase iron-sulfur subunit: sdhB (QWT69_06045); succinate dehydrogenase cytochrome b subunit: QWT69_06035.
9) Fumarate <=> (S)-Malate. (S)-Malate <=> Fumarate + H2O (R01082, EC 4.2.1.2). Catalysed by fumarate hydratase, class I: QWT69_12105; fumarate hydratase, class II: fumC (QWT69_15095).
10) (S)-Malate => Oxaloacetate. (S)-Malate + NAD+ <=> Oxaloacetate + NADH + H+ (R00342, EC 1.1.1.37). Catalysed by malate dehydrogenase: mdh (QWT69_05705). Alternatively: (S)-Malate + Quinone <=> Oxaloacetate + Hydroquinone (R00361, EC 1.1.5.4). Catalysed by malate dehydrogenase (quinone): QWT69_17025.

## Pyruvate oxidation, pyruvate => acetyl-CoA (module M00307, complete in this genome)
1) Pyruvate + Thiamin diphosphate => 2-(alpha-Hydroxyethyl)thiamine diphosphate. Pyruvate + Thiamin diphosphate <=> 2-(alpha-Hydroxyethyl)thiamine diphosphate + CO2 (R00014, EC 1.2.4.1). Catalysed by pyruvate dehydrogenase E1 component subunit alpha: pdhA (QWT69_09840); pyruvate dehydrogenase E1 component subunit beta: QWT69_09835.
2) 2-(alpha-Hydroxyethyl)thiamine diphosphate + Enzyme N6-(lipoyl)lysine <=> [Dihydrolipoyllysine-residue acetyltransferase] S-acetyldihydrolipoyllysine + Thiamin diphosphate (R03270, EC 1.2.4.1). Catalysed by pyruvate dehydrogenase E1 component subunit alpha: pdhA; pyruvate dehydrogenase E1 component subunit beta: QWT69_09835.
3) [Dihydrolipoyllysine-residue acetyltransferase] S-acetyldihydrolipoyllysine <=> Acetyl-CoA + Enzyme N6-(dihydrolipoyl)lysine. Acetyl-CoA + Enzyme N6-(dihydrolipoyl)lysine <=> CoA + [Dihydrolipoyllysine-residue acetyltransferase] S-acetyldihydrolipoyllysine (R02569, EC 2.3.1.12). Catalysed by pyruvate dehydrogenase E2 component (dihydrolipoyllysine-residue acetyltransferase): QWT69_09830.
  Alternative to steps 1-3: Pyruvate => Acetyl-CoA. Pyruvate + CoA + NAD+ <=> Acetyl-CoA + CO2 + NADH + H+ (R00209, EC 1.2.1.104). Catalysed by pyruvate dehydrogenase E1 component subunit alpha: pdhA; pyruvate dehydrogenase E1 component subunit beta: QWT69_09835; dihydrolipoyl dehydrogenase: lpdA, QWT69_13610; pyruvate dehydrogenase E2 component (dihydrolipoyllysine-residue acetyltransferase): QWT69_09830.
4) Enzyme N6-(dihydrolipoyl)lysine <=> Enzyme N6-(lipoyl)lysine. Reaction R07618 (lpdA, QWT69_13610), as in step 6 of module M00009.

## Further reactions
  Oxaloacetate => Phosphoenolpyruvate. ATP + Oxaloacetate <=> ADP + Phosphoenolpyruvate + CO2 (R00341, EC 4.1.1.49). Catalysed by phosphoenolpyruvate carboxykinase (ATP): pckA (QWT69_10520).
  Pyruvate => Oxaloacetate. ATP + Pyruvate + HCO3- <=> ADP + Orthophosphate + Oxaloacetate (R00344, EC 6.4.1.1). Catalysed by pyruvate carboxylase: pyc (QWT69_09755).

## Modules complete in this genome
  Citrate cycle, first carbon oxidation, oxaloacetate => 2-oxoglutarate (M00010)
  Citrate cycle, second carbon oxidation, 2-oxoglutarate => oxaloacetate (M00011)
  Gluconeogenesis, oxaloacetate => fructose-6P (M00003)
  Citrate cycle (TCA cycle, Krebs cycle) (M00009)
  Pyruvate oxidation, pyruvate => acetyl-CoA (M00307)
